Organism: Medicago truncatula
Source: MtruncatulaCyc table of 20230103 (computationally predicted pathway/genome database)

Steps:
1. glyoxylate + L-alanine <=> glycine + pyruvate (EC 2.6.1.44)
   enzyme: serine--pyruvate aminotransferase, encoded by MtrunA17_Chr3g0095111, MtrunA17_Chr3g0106571, MtrunA17_Chr3g0106581, MtrunA17_Chr3g0125931, MtrunA17_Chr4g0022691, MtrunA17_Chr5g0412871, MtrunA17_Chr5g0428161, MtrunA17_Chr5g0428171, MtrunA17_Chr5g0442131, MtrunA17_Chr5g0445291, MtrunA17_Chr5g0445301, MtrunA17_Chr7g0244421, MtrunA17_Chr8g0361891, MtrunA17_Chr8g0382871

Genes (14): MtrunA17_Chr3g0095111, MtrunA17_Chr3g0106571, MtrunA17_Chr3g0106581, MtrunA17_Chr3g0125931, MtrunA17_Chr4g0022691, MtrunA17_Chr5g0412871, MtrunA17_Chr5g0428161, MtrunA17_Chr5g0428171, MtrunA17_Chr5g0442131, MtrunA17_Chr5g0445291, MtrunA17_Chr5g0445301, MtrunA17_Chr7g0244421, MtrunA17_Chr8g0361891, MtrunA17_Chr8g0382871

This is the pathway glycine biosynthesis III

Identifier: GLYSYN-ALA-PWY
Pathway class: Glycine Biosynthesis
Evidence in the reference record: computational

Summary (from the reference record of this pathway):
General Background

Saccharomyces cerevisiae can biosynthesize glycine via three different pathways.

When the cells are grown with glucose as the carbon source, two alternative pathways operate. In one pathway L-threonine aldolase, encoded by GLY1, produces glycine from L-threonine (which is produced from the glycolytic intermediate oxaloacetate) (see glycine biosynthesis IV). In the other pathway glycine is formed from L-serine (a product of 3-phospho-D-glycerate, another glycolytic intermediate) via two serine hydroxymethyltransferases - a cytosolic enzyme (SHMT2) and a mitochondrial enzyme (SHMT1) (see glycine biosynthesis I). The two isoforms are reported to work in opposite directions, depending on the culture conditions [PMID 9398220].

When the cells are grown with a non-fermentable carbon source, such as ethanol and acetate, glycine is produced from glyoxylate, a product of the glyoxylate cycle, by the enzyme alanine--glyoxylate aminotransferase 1 (see glycine biosynthesis III).

About This Pathway

alanine--glyoxylate aminotransferase 1 is one of three different enzymes used for glycine synthesis in Saccharomyces cerevisiae. This enzyme is active only during growth on non-fermentable carbon sources, and enables Saccharomyces cerevisiae to grow on ethanol as sole carbon source, by alleviating the need for glycolytic intermediates as the precursors for glycine [PMID 14745783].

Alanine--glyoxylate transaminase is widely distributed, and has been documented in archaea, bacteria and eukaryota.
